Organism: Spermophilus dauricus. Proteins placed by automatic annotation (unreviewed entries).

Member: beta-ketoacyl-[acyl-carrier-protein] synthase I (EC 2.3.1.41). Genes: ENSSDAG00000011625.1 (A0A8C9PQV4)
  a fatty acyl-[ACP] + malonyl-[ACP] + H(+) = a 3-oxoacyl-[ACP] + holo-[ACP] + CO2 [RHEA:22836]
  dodecanoyl-[ACP] + malonyl-[ACP] + H(+) = 3-oxotetradecanoyl-[ACP] + holo-[ACP] + CO2 [RHEA:41884]
  octanoyl-[ACP] + malonyl-[ACP] + H(+) = 3-oxodecanoyl-[ACP] + holo-[ACP] + CO2 [RHEA:41852]
  hexanoyl-[ACP] + malonyl-[ACP] + H(+) = 3-oxooctanoyl-[ACP] + holo-[ACP] + CO2 [RHEA:41836]
  tetradecanoyl-[ACP] + malonyl-[ACP] + H(+) = 3-oxohexadecanoyl-[ACP] + holo-[ACP] + CO2 [RHEA:41900]
  decanoyl-[ACP] + malonyl-[ACP] + H(+) = 3-oxododecanoyl-[ACP] + holo-[ACP] + CO2 [RHEA:41868]
  butanoyl-[ACP] + malonyl-[ACP] + H(+) = 3-oxohexanoyl-[ACP] + holo-[ACP] + CO2 [RHEA:41820]
Member: very-long-chain 3-oxoacyl-CoA synthase (EC 2.3.1.199). Genes: ELOVL4 (A0A8C9P7Y0), ELOVL1 (A0A8C9PTU9), ELOVL7 (A0A8C9QBR4)
  a very-long-chain acyl-CoA + malonyl-CoA + H(+) = a very-long-chain 3-oxoacyl-CoA + CO2 + CoA [RHEA:32727]
Member: very-long-chain 3-oxoacyl-CoA synthase (EC 2.3.1.199). Genes: ELOVL6 (A0A8C9PYP4)
  a very-long-chain acyl-CoA + malonyl-CoA + H(+) = a very-long-chain 3-oxoacyl-CoA + CO2 + CoA [RHEA:32727]
  hexadecanoyl-CoA + malonyl-CoA + H(+) = 3-oxooctadecanoyl-CoA + CO2 + CoA [RHEA:35315]
  (9Z,12Z)-octadecadienoyl-CoA + malonyl-CoA + H(+) = (11Z,14Z)-3-oxoicosa-11,14-dienoyl-CoA + CO2 + CoA [RHEA:36503]
  (9Z,12Z,15Z)-octadecatrienoyl-CoA + malonyl-CoA + H(+) = (11Z,14Z,17Z)-3-oxoeicosatrienoyl-CoA + CO2 + CoA [RHEA:36523]
  (9Z)-octadecenoyl-CoA + malonyl-CoA + H(+) = 3-oxo-(11Z)-eicosenoyl-CoA + CO2 + CoA [RHEA:36511]
  (9Z)-hexadecenoyl-CoA + malonyl-CoA + H(+) = 3-oxo-(11Z)-octadecenoyl-CoA + CO2 + CoA [RHEA:39675]
  tetradecanoyl-CoA + malonyl-CoA + H(+) = 3-oxohexadecanoyl-CoA + CO2 + CoA [RHEA:39167]
  dodecanoyl-CoA + malonyl-CoA + H(+) = 3-oxotetradecanoyl-CoA + CO2 + CoA [RHEA:60140]
Member: very-long-chain (3R)-3-hydroxyacyl-CoA dehydratase (EC 4.2.1.134). Genes: ENSSDAG00000000494.1 (A0A8C9NV65), ENSSDAG00000007805.1 (A0A8C9PCA0), ENSSDAG00000006055.1 (A0A8C9PFE8), ENSSDAG00000024931.1 (A0A8C9QX95)
  a very-long-chain (3R)-3-hydroxyacyl-CoA = a very-long-chain (2E)-enoyl-CoA + H2O [RHEA:45812]
  (3R)-hydroxyhexadecanoyl-CoA = (2E)-hexadecenoyl-CoA + H2O [RHEA:39159]

Pathway: fatty acid biosynthesis (lipid metabolism) in Spermophilus dauricus.
